Type V secretion system in Pectinatus frisingensis MB139

Genome GCF_014076555.1 (Negativicutes); 2 of 4 orthologous groups present.

- FhaC, Two-partner (type Vb) secretion system  protein, HlyB/FhaC/ShlB/HecB family (COG2831): F8M42_RS01325 (WP_182187627.1, 484 aa), F8M42_RS04845 (WP_182188221.1, 566 aa)
- TamB, Autotransporter translocation and assembly protein TamB (COG2911): F8M42_RS02145 (WP_182187768.1, 1435 aa)
Not found in this genome: Hia (COG5295), EstA (COG5571)
